# Medtr7g010210 targets (part 1 of 2)

Organism: Medicago truncatula
Source: PlantRegMap
Method: promoter scan with the factor's binding motif, no further support

Genes with the motif in their promoter (2616):
Medtr0595s0030, Medtr7g052330, Medtr8g068210, Medtr1g069330, Medtr8g102300, Medtr1g058120, Medtr0011s0330, Medtr8g102800, Medtr5g046590, Medtr8g085430, Medtr6g007697, Medtr2g437230, Medtr5g043080, Medtr0036s0240, Medtr6g092860, Medtr4g093740, Medtr2g095340, Medtr1g099620, Medtr4g083010, Medtr1g066800, Medtr8g038230, Medtr3g022210, Medtr1g051945, Medtr4g019860, Medtr8g030860,
Medtr0015s0100, Medtr2g049160, Medtr4g055610, Medtr1g109390, Medtr5g020250, Medtr7g037770, Medtr8g088590, Medtr6g465460, Medtr3g024040, Medtr1g106530, Medtr5g009635, Medtr7g081665, Medtr3g027200, Medtr7g094560, Medtr8g027180, Medtr5g068830, Medtr1g024165, Medtr7g021000, Medtr5g068870, Medtr1g082340, Medtr7g092560, Medtr3g451050, Medtr4g048500, Medtr8g007190, Medtr3g434790,
Medtr2g061450, Medtr7g012840, Medtr2g072160, Medtr1g044740, Medtr6g011810, Medtr8g028465, Medtr5g024520, Medtr1g030295, Medtr0242s0010, Medtr1g022385, Medtr7g083290, Medtr2g034700, Medtr1g064200, Medtr8g007445, Medtr2g026650, Medtr3g012440, Medtr4g101150, Medtr2g087430, Medtr7g445370, Medtr2g073060, Medtr3g025425, Medtr8g012360, Medtr4g134920, Medtr0230s0040, Medtr1g084670,
Medtr2g062810, Medtr7g102070, Medtr8g104100, Medtr5g035390, Medtr1g106210, Medtr6g071450, Medtr4g131160, Medtr1g018990, Medtr3g014335, Medtr3g101400, Medtr3g466330, Medtr2g006210, Medtr3g098230, Medtr1g042230, Medtr4g113345, Medtr6g071535, Medtr5g015640, Medtr8g466580, Medtr3g011980, Medtr4g076130, Medtr6g071410, Medtr2g065530, Medtr5g059620, Medtr2g036040, Medtr7g050490,
Medtr3g074950, Medtr8g012755, Medtr3g008960, Medtr6g073880, Medtr4g131300, Medtr3g091340, Medtr3g100420, Medtr8g073710, Medtr7g082670, Medtr6g052375, Medtr1g059900, Medtr7g114060, Medtr5g080580, Medtr7g104130, Medtr5g059190, Medtr7g095830, Medtr4g088180, Medtr8g077610, Medtr1g090990, Medtr3g106290, Medtr2g019360, Medtr2g063160, Medtr2g046100, Medtr3g464020, Medtr0086s0070,
Medtr3g117730, Medtr8g031010, Medtr1g073180, Medtr7g077800, Medtr1g062150, Medtr1g013100, Medtr8g099300, Medtr8g079000, Medtr4g415300, Medtr4g120220, Medtr1g056890, Medtr1g046940, Medtr1g053530, Medtr3g498735, Medtr7g444820, Medtr0254s0070, Medtr1g011750, Medtr1g041885, Medtr5g058300, Medtr3g094970, Medtr3g077590, Medtr2g105080, Medtr3g100110, Medtr4g104640, Medtr7g094390,
Medtr1g067320, Medtr3g463810, Medtr6g016595, Medtr1g031480, Medtr0048s0010, Medtr6g079670, Medtr0085s0030, Medtr5g020110, Medtr3g089880, Medtr1g028440, Medtr4g050255, Medtr3g063440, Medtr1g094270, Medtr0105s0170, Medtr0062s0060, Medtr7g116220, Medtr7g081190, Medtr7g066990, Medtr8g023490, Medtr3g465420, Medtr5g095960, Medtr4g131025, Medtr0128s0110, Medtr8g012680, Medtr3g061290,
Medtr5g092560, Medtr0031s0140, Medtr1g055135, Medtr5g061080, Medtr1g073140, Medtr4g124980, Medtr4g108780, Medtr6g078790, Medtr5g070630, Medtr8g064900, Medtr7g072710, Medtr5g018365, Medtr6g017315, Medtr8g105900, Medtr1372s0010, Medtr0907s0020, Medtr2g047960, Medtr2g027180, Medtr4g037615, Medtr7g102530, Medtr6g069850, Medtr1g090817, Medtr1g019050, Medtr0125s0040, Medtr1g086095,
Medtr3g080990, Medtr6g060735, Medtr7g084140, Medtr4g065440, Medtr3g466480, Medtr4g107390, Medtr8g092450, Medtr3g100770, Medtr3g041640, Medtr2g038220, Medtr5g014720, Medtr1g053325, Medtr7g056137, Medtr7g112600, Medtr2g022120, Medtr3g077000, Medtr2g011940, Medtr4g034090, Medtr3g082540, Medtr5g033150, Medtr0173s0020, Medtr7g030040, Medtr5g012290, Medtr4g053280, Medtr1g034450,
Medtr7g071345, Medtr5g012390, Medtr6g015830, Medtr4g050990, Medtr5g055420, Medtr2g098600, Medtr3g062390, Medtr4g100550, Medtr3g436180, Medtr4g033155, Medtr7g078750, Medtr1g057640, Medtr5g062300, Medtr7g039280, Medtr7g451650, Medtr4g116545, Medtr0094s0140, Medtr6g042060, Medtr2g026710, Medtr1g079850, Medtr3g088450, Medtr8g032420, Medtr0003s0260, Medtr7g117270, Medtr5g053570,
Medtr5g061940, Medtr1g022300, Medtr1g056390, Medtr5g015570, Medtr6g052455, Medtr2g039220, Medtr7g063960, Medtr7g026620, Medtr8g104430, Medtr7g056830, Medtr1g116790, Medtr4g120350, Medtr8g461210, Medtr3g082230, Medtr3g452140, Medtr0016s0150, Medtr4g069940, Medtr1g090250, Medtr3g079863, Medtr7g090120, Medtr7g107560, Medtr4g083030, Medtr5g072270, Medtr0423s0020, Medtr8g072210,
Medtr4g026120, Medtr3g053630, Medtr4g115090, Medtr3g080580, Medtr8g469230, Medtr7g098900, Medtr7g103630, Medtr3g022600, Medtr8g069515, Medtr4g014680, Medtr7g034605, Medtr8g051640, Medtr7g012240, Medtr6g039470, Medtr4g134760, Medtr7g028660, Medtr4g115390, Medtr6g471020, Medtr3g093970, Medtr0653s0030, Medtr4g025970, Medtr4g045640, Medtr8g012590, Medtr7g112963, Medtr1g078380,
Medtr0466s0020, Medtr4g087130, Medtr5g027090, Medtr7g026993, Medtr4g027930, Medtr8g078740, Medtr5g083160, Medtr3g071470, Medtr5g013020, Medtr7g107060, Medtr1g051630, Medtr4g131860, Medtr4g024680, Medtr4g028540, Medtr1g014550, Medtr3g082500, Medtr0068s0070, Medtr7g078290, Medtr5g048290, Medtr6g059755, Medtr0002s0880, Medtr5g032660, Medtr8g059505, Medtr5g022430, Medtr0065s0080,
Medtr4g045633, Medtr4g067040, Medtr7g108300, Medtr7g033415, Medtr8g070055, Medtr5g020320, Medtr2g059120, Medtr3g466770, Medtr4g020530, Medtr1g027860, Medtr2g063090, Medtr1g097530, Medtr4g122960, Medtr1198s0010, Medtr4g054920, Medtr0690s0030, Medtr3g082485, Medtr4g093260, Medtr4g119840, Medtr8g064130, Medtr1g045030, Medtr2g026240, Medtr8g090055, Medtr5g022580, Medtr3g041540,
Medtr3g014180, Medtr8g036195, Medtr2g083940, Medtr8g010060, Medtr3g047220, Medtr8g092110, Medtr7g064810, Medtr7g114430, Medtr1g060190, Medtr3g012530, Medtr4g132185, Medtr3g088975, Medtr7g100560, Medtr5g071410, Medtr4g049400, Medtr6g023340, Medtr1g026860, Medtr2g013430, Medtr1g007920, Medtr1g052490, Medtr2g031990, Medtr1g047250, Medtr3g111420, Medtr1g060040, Medtr1g038797,
Medtr3g019990, Medtr2g012320, Medtr1g114020, Medtr8g446650, Medtr3g022130, Medtr8g031170, Medtr3g096270, Medtr1g079560, Medtr1158s0010, Medtr6g092700, Medtr7g070630, Medtr4g021850, Medtr7g072390, Medtr3g065605, Medtr6g041990, Medtr7g099850, Medtr7g034355, Medtr1g081270, Medtr1g036630, Medtr2g098150, Medtr3g061750, Medtr5g077580, Medtr3g111105, Medtr2g032030, Medtr4g087875,
Medtr1g038380, Medtr1g114280, Medtr4g045783, Medtr6g088660, Medtr6g007520, Medtr3g060270, Medtr2057s0010, Medtr1g011740, Medtr4g091000, Medtr4g075090, Medtr4g094300, Medtr7g094150, Medtr3g006160, Medtr5g072735, Medtr1g042350, Medtr2g029000, Medtr8g028090, Medtr7g025600, Medtr6g033165, Medtr6g069270, Medtr7g058920, Medtr0149s0090, Medtr7g072250, Medtr2g030540, Medtr4g016620,
Medtr3g021330, Medtr2g063010, Medtr5g069720, Medtr7g086920, Medtr7g080750, Medtr4g007180, Medtr2g461790, Medtr6g016430, Medtr7g079940, Medtr8g018300, Medtr0262s0030, Medtr8g040680, Medtr4g036530, Medtr7g102890, Medtr3g498755, Medtr5g094460, Medtr1g026650, Medtr6g013690, Medtr1g117000, Medtr6g066390, Medtr4g131600, Medtr2g066720, Medtr6g034090, Medtr0034s0190, Medtr5g024210,
Medtr1g006460, Medtr7g072870, Medtr2g037250, Medtr4g049620, Medtr4g049540, Medtr4g079180, Medtr5g040810, Medtr3g108830, Medtr4g045787, Medtr5g087767, Medtr2g436830, Medtr5g084540, Medtr6g016310, Medtr5g078985, Medtr5g049760, Medtr5g079810, Medtr1g054570, Medtr1077s0010, Medtr2g100070, Medtr8g102830, Medtr8g104200, Medtr8g027930, Medtr4g036890, Medtr4g006570, Medtr4g076960,
Medtr8g058350, Medtr1g082920, Medtr8g041610, Medtr3g055930, Medtr4g033500, Medtr7g027185, Medtr7g117120, Medtr7g093060, Medtr7g056663, Medtr7g028120, Medtr2g069820, Medtr7g065990, Medtr4g125740, Medtr4g045887, Medtr6g069230, Medtr5g068760, Medtr8g469010, Medtr4g107180, Medtr1g079880, Medtr4g117990, Medtr8g040740, Medtr4g016670, Medtr6g088365, Medtr4g050460, Medtr5g084060,
Medtr3g009300, Medtr1g079270, Medtr0020s0020, Medtr7g080960, Medtr2g089745, Medtr4g024910, Medtr7g080560, Medtr2g461310, Medtr1g098350, Medtr1g100787, Medtr5g009150, Medtr0562s0010, Medtr5g041340, Medtr1g070370, Medtr1g048660, Medtr5g082750, Medtr4g005290, Medtr1934s0020, Medtr8g468810, Medtr4g087955, Medtr5g007790, Medtr6g071445, Medtr2g070860, Medtr7g108090, Medtr7g090840,
Medtr2g094010, Medtr4g073220, Medtr1g061760, Medtr8g077430, Medtr0015s0020, Medtr8g015800, Medtr7g047000, Medtr6g072020, Medtr4g006450, Medtr3g040420, Medtr2g016590, Medtr3g040010, Medtr8g446060, Medtr4g005440, Medtr8g017260, Medtr5g013790, Medtr3g092660, Medtr3g111430, Medtr2g048415, Medtr5g090360, Medtr4g027040, Medtr8g009450, Medtr8g011575, Medtr3g083970, Medtr7g063090,
Medtr1g094135, Medtr4g007080, Medtr7g026520, Medtr5g023640, Medtr4g076980, Medtr0017s0160, Medtr2g078290, Medtr2g450180, Medtr3g011350, Medtr1g051620, Medtr5g006960, Medtr0128s0060, Medtr3g083660, Medtr2g007360, Medtr2g105340, Medtr4g091085, Medtr3g014615, Medtr4g119850, Medtr2g005420, Medtr0277s0020, Medtr3g100220, Medtr4g094762, Medtr3g100460, Medtr1g070480, Medtr4g118350,
Medtr1g096340, Medtr7g106740, Medtr6g065450, Medtr7g015060, Medtr7g065840, Medtr6g033705, Medtr5g032975, Medtr3g091500, Medtr3g005430, Medtr1g068950, Medtr1g023190, Medtr7g081570, Medtr1g061550, Medtr1g009830, Medtr7g018660, Medtr5g071420, Medtr5g042545, Medtr5g430490, Medtr5g063340, Medtr3g092020, Medtr6g037310, Medtr3g027430, Medtr0061s0110, Medtr2g084485, Medtr5g075360,
Medtr1g115935, Medtr8g011340, Medtr2g008730, Medtr8g038570, Medtr1g057730, Medtr4g072370, Medtr0028s0240, Medtr2g098425, Medtr8g063230, Medtr1g085350, Medtr8g088980, Medtr8g103240, Medtr1g041065, Medtr1g033750, Medtr3g080810, Medtr8g038870, Medtr1g021965, Medtr1g036610, Medtr0001s0190, Medtr0134s0080, Medtr8g016210, Medtr5g069055, Medtr5g049280, Medtr8g467250, Medtr3g070550,
Medtr1g059880, Medtr8g469430, Medtr3g007960, Medtr3g109250, Medtr1g054795, Medtr5g005350, Medtr2g044630, Medtr3g074450, Medtr1g097870, Medtr4g098825, Medtr7g108810, Medtr4g133120, Medtr1g086600, Medtr7g012530, Medtr1761s0010, Medtr4g094895, Medtr4g130920, Medtr7g016385, Medtr4g019550, Medtr2g025440, Medtr6g055095, Medtr3g112100, Medtr1g060050, Medtr1g076880, Medtr5g081280,
Medtr6g027920, Medtr4g055633, Medtr4g051370, Medtr7g083540, Medtr4g113890, Medtr1g095130, Medtr2g060690, Medtr7g015170, Medtr4g033475, Medtr3g116830, Medtr3g030390, Medtr4g088570, Medtr3g449550, Medtr1g057110, Medtr1g019430, Medtr4g045840, Medtr4g071100, Medtr5g084755, Medtr2g090615, Medtr4g102690, Medtr4g134590, Medtr3g058460, Medtr7g028442, Medtr2g018820, Medtr2g028730,
Medtr2g061380, Medtr8g045560, Medtr6g015730, Medtr3g025840, Medtr2g066940, Medtr1g093720, Medtr4g094755, Medtr5g008340, Medtr1g030740, Medtr7g110060, Medtr2g104330, Medtr3g103430, Medtr2g020630, Medtr8g093390, Medtr7g010070, Medtr2g047110, Medtr4g088335, Medtr3g088230, Medtr4g088510, Medtr2g096850, Medtr7g070760, Medtr3g021295, Medtr1g036580, Medtr4g043945, Medtr4g066050,
Medtr7g451350, Medtr2g010070, Medtr8g059150, Medtr8g006495, Medtr4g081250, Medtr7g101290, Medtr1g027410, Medtr0221s0060, Medtr3g005495, Medtr2g055850, Medtr1g037690, Medtr2g461870, Medtr3g025250, Medtr4g006715, Medtr1g069585, Medtr7g070370, Medtr3g051520, Medtr6g008790, Medtr1g116310, Medtr2g010090, Medtr6g087100, Medtr1g031720, Medtr7g076780, Medtr7g099640, Medtr7g088315,
Medtr6g082330, Medtr2g098340, Medtr6g086640, Medtr2g047100, Medtr8g098485, Medtr1g018030, Medtr0030s0280, Medtr4g115330, Medtr7g075210, Medtr4g007660, Medtr5g078710, Medtr2g033780, Medtr5g011040, Medtr4g072050, Medtr3g064930, Medtr7g069420, Medtr1g055070, Medtr0180s0050, Medtr3g099180, Medtr6g036390, Medtr4g049770, Medtr7g053103, Medtr0095s0120, Medtr6g091720, Medtr5g011540,
Medtr8g104770, Medtr4g007220, Medtr3g008800, Medtr0922s0020, Medtr4g052550, Medtr2g036290, Medtr7g093580, Medtr5g016470, Medtr1g442860, Medtr3g109410, Medtr2g026670, Medtr6g087750, Medtr8g089530, Medtr2g064140, Medtr3g077740, Medtr4g081310, Medtr3g082890, Medtr7g445250, Medtr8g081010, Medtr4g094500, Medtr8g093450, Medtr5g085650, Medtr0134s0060, Medtr5g085313, Medtr4g011800,
Medtr7g451500, Medtr3g095940, Medtr5g032870, Medtr2g059110, Medtr3g051200, Medtr8g040140, Medtr3g097260, Medtr4g019350, Medtr4g106515, Medtr1g046830, Medtr1229s0010, Medtr4g016510, Medtr7g113860, Medtr4g435288, Medtr2g093310, Medtr6g012730, Medtr2g094420, Medtr0743s0010, Medtr6g071545, Medtr5g023900, Medtr2g037610, Medtr3g498845, Medtr4g063810, Medtr4g063310, Medtr3g054030,
Medtr1g098830, Medtr0552s0050, Medtr5g026275, Medtr2g072770, Medtr7g070010, Medtr4g009635, Medtr6g072570, Medtr7g021740, Medtr8g037275, Medtr4g114930, Medtr2g079010, Medtr7g050690, Medtr3g011355, Medtr7g074260, Medtr3g108190, Medtr1g032230, Medtr5g020270, Medtr1g033070, Medtr3g064250, Medtr7g063570, Medtr8g442530, Medtr7g029505, Medtr4g130860, Medtr2g062480, Medtr5g040040,
Medtr5g074210, Medtr2g059130, Medtr2g083460, Medtr2g075310, Medtr2g018030, Medtr6g078120, Medtr3g118010, Medtr6g005680, Medtr8g095375, Medtr8g061350, Medtr3g029820, Medtr8g102430, Medtr4g052540, Medtr2g033243, Medtr5g028900, Medtr3g021340, Medtr1g112230, Medtr5g024040, Medtr4g080895, Medtr2g095480, Medtr1g035760, Medtr6g053360, Medtr8g470000, Medtr1g037700, Medtr7g082730,
Medtr3g112340, Medtr3g460810, Medtr5g044170, Medtr6g027560, Medtr5g072070, Medtr3g055830, Medtr8g432460, Medtr8g098335, Medtr4g106950, Medtr1452s0010, Medtr5g018490, Medtr1g088610, Medtr3g112270, Medtr6g023470, Medtr3g451410, Medtr1g088955, Medtr5g079840, Medtr3g008120, Medtr2g436880, Medtr3g054090, Medtr1g092930, Medtr2g030130, Medtr8g097370, Medtr5g011800, Medtr8g106900,
Medtr3g045050, Medtr1g012600, Medtr5g087635, Medtr1g069140, Medtr7g063010, Medtr5g079490, Medtr3g076560, Medtr8g470180, Medtr4g119410, Medtr4g130990, Medtr0018s0170, Medtr5g096470, Medtr7g006780, Medtr7g116310, Medtr3g437400, Medtr7g050580, Medtr7g086630, Medtr2g015430, Medtr5g040110, Medtr2g016030, Medtr8g009460, Medtr8g086010, Medtr4g031670, Medtr5g075190, Medtr0711s0020,
Medtr2g011285, Medtr1g006650, Medtr1g055270, Medtr6g043090, Medtr5g040200, Medtr3g011620, Medtr8g104590, Medtr3g109640, Medtr5g018210, Medtr5g020870, Medtr3g115430, Medtr3g017553, Medtr8g059025, Medtr6g033580, Medtr7g033400, Medtr5g089440, Medtr4g032805, Medtr5g040310, Medtr8g058405, Medtr4g046147, Medtr3g105840, Medtr4g102000, Medtr6g084160, Medtr8g090190, Medtr7g084810,
Medtr4g071220, Medtr4g094590, Medtr7g017890, Medtr3g053020, Medtr1g021915, Medtr4g101010, Medtr3g074720, Medtr3g096900, Medtr5g045130, Medtr4g127780, Medtr5g018260, Medtr4g107090, Medtr3g014210, Medtr2g083670, Medtr7g405810, Medtr6g052880, Medtr8g470010, Medtr7g111380, Medtr4g009080, Medtr3g055870, Medtr8g039210, Medtr8g466900, Medtr7g005475, Medtr3g082650, Medtr1g077990,
Medtr4g100770, Medtr4g122690, Medtr4g065085, Medtr7g451740, Medtr1g074320, Medtr4g112810, Medtr3g023560, Medtr1g093670, Medtr4g046703, Medtr2g105060, Medtr2g029860, Medtr6g024205, Medtr2g025830, Medtr8g008810, Medtr3g094880, Medtr8g070920, Medtr2g011055, Medtr2042s0010, Medtr4g132700, Medtr7g022220, Medtr5g022720, Medtr3g449540, Medtr7g100520, Medtr7g114950, Medtr2g066830,
Medtr0014s0420, Medtr2g033640, Medtr6g048810, Medtr6g015290, Medtr2g450080, Medtr6g024380, Medtr0992s0010, Medtr2g006150, Medtr4g094385, Medtr8g030490, Medtr3g005350, Medtr4g108670, Medtr1g030600, Medtr8g073020, Medtr2g100050, Medtr0045s0070, Medtr7g108900, Medtr7g114170, Medtr5g007870, Medtr7g082230, Medtr4g073510, Medtr8g074390, Medtr0095s0070, Medtr6g034215, Medtr3g080100,
Medtr1g033430, Medtr2g094430, Medtr3g065010, Medtr1g060090, Medtr3g086300, Medtr3g103210, Medtr3g015480, Medtr1g075460, Medtr6g038030, Medtr3g462730, Medtr3g113050, Medtr5g032790, Medtr6g018590, Medtr2g008060, Medtr1g110220, Medtr8g469470, Medtr3g081660, Medtr1g030820, Medtr8g079010, Medtr4g106730, Medtr7g090775, Medtr2g033740, Medtr0166s0030, Medtr3g104660, Medtr7g092680,
Medtr5g009110, Medtr3g088820, Medtr7g105710, Medtr7g081200, Medtr1g085930, Medtr1g063940, Medtr1g032250, Medtr6g016350, Medtr3g051410, Medtr1g019610, Medtr0064s0070, Medtr3g112220, Medtr6g079990, Medtr3g095380, Medtr7g406780, Medtr3g116640, Medtr7g407060, Medtr5g096290, Medtr4g006550, Medtr2g010540, Medtr4g099160, Medtr8g028095, Medtr5g059563, Medtr3g076720, Medtr3g078810,
Medtr2g058870, Medtr2g013120, Medtr4g098830, Medtr4g064750, Medtr1061s0010, Medtr7g078300, Medtr5g020710, Medtr7g029085, Medtr1g046690, Medtr3g067985, Medtr6g007650, Medtr4g087490, Medtr1g080720, Medtr8g463740, Medtr3g084990, Medtr2g006740, Medtr7g072770, Medtr7g034020, Medtr7g039570, Medtr5g080590, Medtr8g066210, Medtr4g086730, Medtr7g092960, Medtr8g076700, Medtr5g007780,
Medtr2g090750, Medtr3g028290, Medtr7g089990, Medtr7g060270, Medtr5g055060, Medtr6g038930, Medtr5g080320, Medtr1g019520, Medtr5g013750, Medtr8g102375, Medtr4g106460, Medtr7g021350, Medtr5g073780, Medtr7g088530, Medtr4g119460, Medtr8g467800, Medtr8g069490, Medtr2g100540, Medtr8g055860, Medtr4g069020, Medtr5g010870, Medtr7g009010, Medtr8g079390, Medtr2g037830, Medtr8g028695,
Medtr8g104170, Medtr3g030350, Medtr8g012370, Medtr7g013160, Medtr7g406990, Medtr2g034100, Medtr3g030330, Medtr8g042355, Medtr1g054050, Medtr5g012130, Medtr5g011500, Medtr5g065670, Medtr1g007017, Medtr1g041820, Medtr6g009200, Medtr7g056730, Medtr5g013230, Medtr2g103710, Medtr6g055803, Medtr3g088545, Medtr5g053700, Medtr5g018010, Medtr5g043320, Medtr3g093340, Medtr1g099825,
Medtr5g011940, Medtr0087s0070, Medtr7g018880, Medtr1g060290, Medtr4g008840, Medtr4g024720, Medtr7g066950, Medtr1g060410, Medtr6g036530, Medtr1g023150, Medtr4g037245, Medtr4g005750, Medtr0286s0050, Medtr3g088640, Medtr3g091550, Medtr8g469370, Medtr6g045050, Medtr7g082725, Medtr2g022400, Medtr8g467550, Medtr7g085240, Medtr2g103460, Medtr4g067100, Medtr0528s0010, Medtr1g043410,
Medtr0003s0660, Medtr7g097130, Medtr4g037655, Medtr8g028815, Medtr8g074010, Medtr8g106080, Medtr3g070470, Medtr6g460450, Medtr1g114520, Medtr0026s0010, Medtr8g069825, Medtr2g012790, Medtr3g011420, Medtr7g078640, Medtr3g040810, Medtr6g059370, Medtr6g049320, Medtr1g097470, Medtr4g068280, Medtr8g015370, Medtr1g059080, Medtr7g026850, Medtr8g442770, Medtr0152s0070, Medtr4g021280,
Medtr7g083790, Medtr2g027310, Medtr0098s0100, Medtr4g023210, Medtr1g077850, Medtr1g050395, Medtr4g014360, Medtr2g036350, Medtr3g098700, Medtr7g026390, Medtr2g105880, Medtr5g081800, Medtr8g073880, Medtr8g072610, Medtr7g027120, Medtr3g077710, Medtr5g086250, Medtr3g067610, Medtr2g018760, Medtr6g048620, Medtr1g087760, Medtr3g067880, Medtr3g005050, Medtr5g009080, Medtr1g045930,
Medtr2g061460, Medtr7g117550, Medtr1g052090, Medtr5g040980, Medtr8g064450, Medtr6g453050, Medtr7g113910, Medtr1g093300, Medtr8g066097, Medtr8g105260, Medtr8g057120, Medtr5g040030, Medtr2g087295, Medtr4g094675, Medtr6g076210, Medtr1g097490, Medtr1g087470, Medtr4g074890, Medtr1g061730, Medtr3g052580, Medtr0653s0040, Medtr2g043860, Medtr5g078070, Medtr7g045010, Medtr4g012820,
Medtr3g085270, Medtr4g045623, Medtr4g061110, Medtr4g109570, Medtr7g076370, Medtr7g067090, Medtr8g096580, Medtr4g077960, Medtr3g064980, Medtr5g066280, Medtr7g111700, Medtr3g081560, Medtr0378s0020, Medtr2g075690, Medtr3g116100, Medtr3g465930, Medtr7g067950, Medtr7g106760, Medtr1g047150, Medtr8g092490, Medtr5g072400, Medtr1g082600, Medtr4g077460, Medtr3g065980, Medtr2g048970,
Medtr0197s0030, Medtr4g040040, Medtr3g452170, Medtr2g104300, Medtr8g067260, Medtr8g016350, Medtr6g034150, Medtr5g039730, Medtr0295s0010, Medtr4g058550, Medtr4g086590, Medtr4g435277, Medtr5g019760, Medtr8g077440, Medtr2g031420, Medtr5g088915, Medtr1g019400, Medtr4g064780, Medtr7g075060, Medtr1g492940, Medtr5g035760, Medtr3g030510, Medtr8g007675, Medtr4g093140, Medtr7g094580,
Medtr7g092100, Medtr4g017890, Medtr5g020090, Medtr7g109580, Medtr8g036200, Medtr8g074880, Medtr2g087780, Medtr5g037260, Medtr3g019810, Medtr5g065843, Medtr6g004140, Medtr4g103565, Medtr5g007610, Medtr6g066010, Medtr6g042010, Medtr6g037090, Medtr3g070170, Medtr5g033170, Medtr4g078495, Medtr8g469440, Medtr5g083040, Medtr0015s0170, Medtr2g029990, Medtr7g071990, Medtr1g045700,
Medtr5g071720, Medtr2g083560, Medtr2g044440, Medtr1g028590, Medtr5g049520, Medtr6g011640, Medtr7g075030, Medtr3g108820, Medtr4g029720, Medtr0879s0010, Medtr8g087890, Medtr5g037230, Medtr4g021890, Medtr4g067230, Medtr7g104890, Medtr0001s0120, Medtr3g107420, Medtr7g073640, Medtr5g061060, Medtr3g010890, Medtr0019s0310, Medtr6g011530, Medtr2g094530, Medtr7g090140, Medtr5g077710
